Folate biosynthesis - Rothia kristinae
KEGG pathway rkr00790
Organism: Rothia kristinae (Prokaryotes > Bacteria > Actinomycetota > Rothia)
Derived from the reference map by orthology, which does not show that the pathway is active here.
Class: Metabolism > Metabolism of cofactors and vitamins

Tetrahydrofolate biosynthesis, GTP => THF (module M00126, partly present)
(1) GTP => Formamidopyrimidine nucleoside triphosphate. GTP + H2O <=> Formamidopyrimidine nucleoside triphosphate (R00428, EC 3.5.4.16). Catalysed by GTP cyclohydrolase IA: folE (I6G21_05535).
(2) Formamidopyrimidine nucleoside triphosphate => 2,5-Diaminopyrimidine nucleoside triphosphate. Formamidopyrimidine nucleoside triphosphate + H2O <=> 2,5-Diaminopyrimidine nucleoside triphosphate + Formate (R05046, EC 3.5.4.16). Catalysed by GTP cyclohydrolase IA: folE.
(3) 2,5-Diaminopyrimidine nucleoside triphosphate <=> 2,5-Diamino-6-(5'-triphosphoryl-3',4'-trihydroxy-2'-oxopentyl)-amino-4-oxopyrimidine (R05048, EC 3.5.4.16). Catalysed by GTP cyclohydrolase IA: folE.
(4) 2,5-Diamino-6-(5'-triphosphoryl-3',4'-trihydroxy-2'-oxopentyl)-amino-4-oxopyrimidine => 7,8-Dihydroneopterin 3'-triphosphate. 7,8-Dihydroneopterin 3'-triphosphate + H2O <=> 2,5-Diamino-6-(5'-triphosphoryl-3',4'-trihydroxy-2'-oxopentyl)-amino-4-oxopyrimidine (R04639, EC 3.5.4.16). Catalysed by GTP cyclohydrolase IA: folE.
(5) 7,8-Dihydroneopterin 3'-triphosphate => Dihydroneopterin phosphate. Reaction R04638. No gene is listed for this step.
(6) Dihydroneopterin phosphate => 7,8-Dihydroneopterin. Reaction R04621. No gene is listed for this step.
(7) 7,8-Dihydroneopterin => 6-(Hydroxymethyl)-7,8-dihydropterin. 7,8-Dihydroneopterin <=> Glycolaldehyde + 6-(Hydroxymethyl)-7,8-dihydropterin (R03504, EC 4.1.2.25). Catalysed by 7,8-dihydroneopterin aldolase/epimerase/oxygenase: folB (I6G21_05545).
(8) 6-(Hydroxymethyl)-7,8-dihydropterin => 6-Hydroxymethyl-7,8-dihydropterin diphosphate. ATP + 6-(Hydroxymethyl)-7,8-dihydropterin <=> AMP + 6-Hydroxymethyl-7,8-dihydropterin diphosphate (R03503, EC 2.7.6.3). Catalysed by 2-amino-4-hydroxy-6-hydroxymethyldihydropteridine diphosphokinase: folK (I6G21_05550).
(9) From the product of step 7: 6-(Hydroxymethyl)-7,8-dihydropterin => Dihydropteroate. 6-(Hydroxymethyl)-7,8-dihydropterin + 4-Aminobenzoate <=> Dihydropteroate + H2O (R03066, EC 2.5.1.15). Catalysed by dihydropteroate synthase: folP (I6G21_05540).
(10) From the product of step 8: 6-Hydroxymethyl-7,8-dihydropterin diphosphate => Dihydropteroate. 6-Hydroxymethyl-7,8-dihydropterin diphosphate + 4-Aminobenzoate <=> Diphosphate + Dihydropteroate (R03067, EC 2.5.1.15). Catalysed by dihydropteroate synthase: folP.
(11) Dihydropteroate => Dihydrofolate. ATP + Dihydropteroate + L-Glutamate <=> ADP + Orthophosphate + Dihydrofolate (R02237, EC 6.3.2.12, 6.3.2.17). Catalysed by dihydrofolate synthase / folylpolyglutamate synthase: I6G21_09795, I6G21_09805.
(12) Dihydrofolate <=> Tetrahydrofolate. Tetrahydrofolate + NAD+ <=> Dihydrofolate + NADH + H+ (R00936, EC 1.5.1.3). Catalysed by dihydrofolate reductase: I6G21_01595. Alternatively: Tetrahydrofolate + NADP+ <=> Dihydrofolate + NADPH + H+ (R00939, EC 1.5.1.3). Catalysed by dihydrofolate reductase: I6G21_01595.

Further reactions
GTP => 2,5-Diamino-6-(5-phospho-D-ribosylamino)pyrimidin-4(3H)-one. GTP + 4 H2O <=> Formate + 2,5-Diamino-6-(5-phospho-D-ribosylamino)pyrimidin-4(3H)-one + 2 Orthophosphate (R00425, EC 3.5.4.25). Catalysed by 3,4-dihydroxy 2-butanone 4-phosphate synthase / GTP cyclohydrolase II: ribB (I6G21_08515).
7,8-Dihydroneopterin => 7,8-Dihydroxanthopterin. 7,8-Dihydroneopterin + Oxygen <=> 7,8-Dihydroxanthopterin + Formate + Glycolaldehyde (R11037, EC 1.13.11.81). Catalysed by 7,8-dihydroneopterin aldolase/epimerase/oxygenase: folB.
7,8-Dihydroneopterin <=> 7,8-Dihydromonapterin (R11073, EC 5.1.99.8). Catalysed by 7,8-dihydroneopterin aldolase/epimerase/oxygenase: folB.
Dihydrofolate <=> Folate. Dihydrofolate + NAD+ <=> Folate + NADH + H+ (R02235, EC 1.5.1.3). Catalysed by dihydrofolate reductase: I6G21_01595.
Folate => Tetrahydrofolate. Tetrahydrofolate + 2 NAD+ <=> Folate + 2 NADH + 2 H+ (R00937, EC 1.5.1.3). Catalysed by dihydrofolate reductase: I6G21_01595.
Tetrahydrofolate <=> THF-L-glutamate. ATP + Tetrahydrofolate + L-Glutamate <=> ADP + Orthophosphate + THF-L-glutamate (R00942, EC 6.3.2.17). Catalysed by dihydrofolate synthase / folylpolyglutamate synthase: I6G21_09795, I6G21_09805.
Folate => Tetrahydrofolate. Tetrahydrofolate + 2 NADP+ <=> Folate + 2 NADPH + 2 H+ (R00940, EC 1.5.1.3). Catalysed by dihydrofolate reductase: I6G21_01595.
Dihydrofolate <=> Folate. Dihydrofolate + NADP+ <=> Folate + NADPH + H+ (R02236, EC 1.5.1.3). Catalysed by dihydrofolate reductase: I6G21_01595.
7,8-Dihydrobiopterin => Tetrahydrobiopterin. Tetrahydrobiopterin + NADP+ <=> 7,8-Dihydrobiopterin + NADPH + H+ (R11765, EC 1.5.1.3). Catalysed by dihydrofolate reductase: I6G21_01595.
Chorismate => 4-Amino-4-deoxychorismate. Chorismate + L-Glutamine <=> 4-Amino-4-deoxychorismate + L-Glutamate (R01716, EC 2.6.1.85). Catalysed by para-aminobenzoate synthetase component II: I6G21_03460.
4-Amino-4-deoxychorismate => 4-Aminobenzoate. 4-Amino-4-deoxychorismate <=> 4-Aminobenzoate + Pyruvate (R05553, EC 4.1.3.38). Catalysed by 4-amino-4-deoxychorismate lyase: I6G21_02265.
THF-polyglutamate <=> THF-polyglutamate. ATP + THF-polyglutamate(n) + L-Glutamate <=> ADP + Orthophosphate + THF-polyglutamate(n+1) (R04241, EC 6.3.2.17). Catalysed by dihydrofolate synthase / folylpolyglutamate synthase: I6G21_09795, I6G21_09805.
